Organism: Fragaria vesca
Source: MapMan bin assignment (PLAZA 5.0)

Genes assigned to this bin (1):
- FvH4_6g40130

MapMan bin: Vesicle trafficking > post-Golgi trafficking > vesicle tethering > GARP/EARP complexes > component VPS53/HIT1
Identifier: 22.3.4.8.3
Parent bin: Vesicle trafficking > post-Golgi trafficking > vesicle tethering > GARP/EARP complexes
